Oxidoreductases: acting on single donors with incorporation of molecular oxygen (oxygenases). The oxygen incorporated need not be derived from O2 (EC 1.13) in the metabolic network seed_Opt208964_1 of Pseudomonas aeruginosa (strain ATCC 15692 / DSM 22644 / CIP 104116 / JCM 14847 / LMG 12228 / 1C / PRS 101 / PAO1)

- Phenylpyruvate:oxygen oxidoreductase (hydroxylating,decarboxylating) (rxn00999): 3-phenylpyruvate + O2 => CO2 + (2-hydroxyphenyl)acetate [cytoplasm]. Genes: peg.243 or peg.866. EC 1.13.11.27
- Catechol:oxygen 1,2-oxidoreductase(decyclizing) (rxn00588): catechol + O2 => cis,cis-muconate + 2 H(+) [cytoplasm]. Genes: peg.2507. EC 1.13.11.1
- Protocatechuate:oxygen 3,4-oxidoreductase (decyclizing) (rxn01192): 3,4-dihydroxybenzoate + O2 => 3-carboxy-cis,cis-muconate + 2 H(+) [cytoplasm]. Genes: peg.153 and peg.154. EC 1.13.11.3
- L-tryptophan:oxygen 2,3-oxidoreductase (decyclizing) (rxn00478): L-tryptophan + O2 => N-formyl-L-kynurenine [cytoplasm]. Genes: peg.2579. EC 1.13.11.11
- 3,4-Dihydroxyphenylacetate:oxygen 2,3-oxidoreductase (decyclizing) (rxn02366): 3,4-dihydroxyphenylacetate + O2 => 5-Carboxymethyl-2-hydroxymuconic semialdehyde + H(+) [cytoplasm]. Genes: peg.4123. EC 1.13.11.15
- 1,2-dihydroxy-5-(methylthio)pent-1-en-3-one:oxygen oxidoreductase (formate-forming) (rxn05092): 1,2-dihydroxy-3-keto-5-methylthiopentene + O2 => 2 H(+) + 4-methylsulfanyl-2-oxobutanoate + formate [cytoplasm]. Genes: peg.1685. EC 1.13.11.54
